RNA degradation - Methylotenera versatilis
KEGG pathway meh03018
Organism: Methylotenera versatilis (Prokaryotes > Bacteria > Betaproteobacteria > Methylotenera)
Projected from a reference pathway through KEGG orthologs, so not all of it need apply to this organism.
Class: Genetic Information Processing > Folding, sorting and degradation

The correct processing, quality control and turnover of cellular RNA molecules are critical to many aspects in the expression of genetic information. In eukaryotes, two major pathways of mRNA decay exist and both pathways are initiated by poly(A) shortening of the mRNA. In the 5' to 3' pathway, this is followed by decapping which then permits the 5' to 3' exonucleolytic degradation of transcripts. In the 3' to 5' pathway, the exosome, a large multisubunit complex, plays a key role. The exosome exists in archaeal cells, too. In bacteria, endoribonuclease E, a key enzyme involved in RNA decay and processing, organizes a protein complex called degradosome. RNase E or R interacts with the phosphate-dependent exoribonuclease polynucleotide phosphorylase, DEAD-box helicases, and additional factors in the RNA-degrading complex.

[Genes]
* M301_0627: NUDIX hydrolase [K08311; EC 3.6.1.-]
* M301_1509: ribonuclease, Rne/Rng family [K08300; EC 3.1.26.12]
* M301_1084: enolase [K01689; EC 4.2.1.11]
* M301_0124: polyribonucleotide nucleotidyltransferase [K00962; EC 2.7.7.8]
* M301_1117: DEAD/DEAH box helicase domain protein [K11927; EC 5.6.2.7]
* M301_1959: DEAD/DEAH box helicase domain protein [K11927; EC 5.6.2.7]
* M301_1264: ribonuclease R [K12573; EC 3.1.13.1]
* M301_1144: ATP-dependent DNA helicase RecQ [K03654; EC 5.6.2.4]
* M301_2442: transcription termination factor Rho [K03628]
* M301_2027: chaperone protein DnaK [K04043]
* M301_0411: chaperonin GroEL [K04077; EC 5.6.1.7]
* M301_0943: RNA chaperone Hfq [K03666]
* M301_1937: Polyphosphate kinase [K00937; EC 2.7.4.1]
* M301_2155: poly(A) polymerase [K00970; EC 2.7.7.19]
